Tricarboxylic acid cycle in Kiloniella litopenaei

Class: Carbohydrate metabolism. Proteins placed by automatic annotation (unreviewed entries).

Sub-pathway: isocitrate from oxaloacetate
Step 1 of 2: citrate synthase (unknown stereospecificity) (EC 2.3.3.16); citrate (Si)-synthase (EC 2.3.3.1). Genes: gltA (WH95_18160, A0A0M2R1I9)
  oxaloacetate + acetyl-CoA + H2O = citrate + CoA + H(+) [RHEA:16845]
Step 2 of 2: aconitate hydratase (EC 4.2.1.3); 2-methylisocitrate dehydratase (EC 4.2.1.99). Genes: WH95_06400 (A0A0M2RDD9)
  citrate = D-threo-isocitrate [RHEA:10336]
  (2S,3R)-3-hydroxybutane-1,2,3-tricarboxylate = 2-methyl-cis-aconitate + H2O [RHEA:17941]

Sub-pathway: succinate from succinyl-CoA (ligase route)
Step 1 of 1: succinate--CoA ligase (ADP-forming) (EC 6.2.1.5); succinate--CoA ligase (GDP-forming) (EC 6.2.1.4). Genes: sucD (WH95_09740, A0A0M2R519)
  succinate + ATP + CoA = succinyl-CoA + ADP + phosphate [RHEA:17661]
  GTP + succinate + CoA = succinyl-CoA + GDP + phosphate [RHEA:22120]
Step 1 of 1: succinate--CoA ligase (ADP-forming) (EC 6.2.1.5); succinate--CoA ligase (GDP-forming) (EC 6.2.1.4); malate--CoA ligase (EC 6.2.1.9). Genes: sucC (WH95_09745, A0A0M2RBF4)
  succinate + ATP + CoA = succinyl-CoA + ADP + phosphate [RHEA:17661]
  GTP + succinate + CoA = succinyl-CoA + GDP + phosphate [RHEA:22120]
  (S)-malate + ATP + CoA = (S)-malyl-CoA + ADP + phosphate [RHEA:26193]

Sub-pathway: fumarate from succinate (eukaryal route)
Step 1 of 1: succinate dehydrogenase (EC 1.3.5.1). Genes: WH95_09800 (A0A0M2R528), WH95_09805 (A0A0M2RBG5)
  a quinone + succinate = fumarate + a quinol [RHEA:40523]

Sub-pathway: (S)-malate from fumarate
Step 1 of 1: fumarate hydratase (EC 4.2.1.2). Genes: fumC (WH95_14030, A0A0M2R380)
  (S)-malate = fumarate + H2O [RHEA:12460]

Not placed at a step:
Other members. Genes: WH95_09810 (A0A0M2R922)
